Translation factors in Pikeienuella piscinae RR4-56

Genome GCF_011044155.1 (Alphaproteobacteria); 10 of 21 orthologous groups present.

- TufA, Translation elongation factor EF-Tu, a GTPase (COG0050): G5B40_RS16725 (WP_165100936.1, 391 aa), G5B40_RS20235 (WP_165102735.1, 391 aa)
- Pth, Peptidyl-tRNA hydrolase (COG0193; EC 3.1.1.29): G5B40_RS11985 (WP_165098913.1, 229 aa)
- PrfA, Protein chain release factor RF1 (COG0216): G5B40_RS05050 (WP_165095851.1, 351 aa)
- Efp, Translation elongation factor P (EF-P)/translation initiation factor 5A (eIF-5A) (COG0231): G5B40_RS08535 (WP_165097498.1, 186 aa)
- Tsf, Translation elongation factor EF-Ts (COG0264): G5B40_RS11855 (WP_165098853.1, 296 aa)
- InfC, Translation initiation factor IF-3 (COG0290): G5B40_RS16500 (WP_246209863.1, 161 aa)
- InfA, Translation initiation factor IF-1 (COG0361): G5B40_RS18665 (WP_165101907.1, 72 aa)
- FusA, Translation elongation factor EF-G, a GTPase (COG0480): G5B40_RS20230 (WP_165102733.1, 705 aa)
- PrfB, Protein chain release factor PrfB (COG1186): G5B40_RS07750 (WP_165097157.1, 376 aa), G5B40_RS09220 (WP_165097781.1, 140 aa)
- PrfC, Peptide chain release factor RF-3 (COG4108): G5B40_RS07160 (WP_165096859.1, 534 aa)
Not found in this genome: SUI1 (COG0023), InfB (COG0532), SUI2 (COG1093), GCD2 (COG1184), eRF1 (COG1503), GCD7 (COG1601), TIF6 (COG1976), EFB1 (COG2092), SelB (COG3276), TEF1 (COG5256), GCD11 (COG5257)
